One subsystem of AGORA2 Corynebacterium ureicelerivorans DSM 45051, a genome-scale metabolic model of Corynebacterium ureicelerivorans DSM 45051, version 2.01: 12 reactions and 14 genes.

1. adenylsuccinate lyase, EC 4.3.2.2
   N6-(1,2-Dicarboxyethyl)-AMP <=> AMP + Fumarate  (cytosol)
   Genes: g.244935.CDS.1267 or g.244935.CDS.1267

2. adenylosuccinate lyase, EC 4.3.2.2
   (S)-2-[5-Amino-1-(5-phospho-D-ribosyl)imidazole-4-carboxamido]succinate <=> 5-Amino-1-(5-Phospho-D-ribosyl)imidazole-4-carboxamide + Fumarate  (cytosol)
   Genes: g.244935.CDS.1267 or g.244935.CDS.1267

3. Phosphoribosylaminoimidazolecarboxamide Formyltransferase, EC 2.1.2.3
   10-Formyltetrahydrofolate + 5-Amino-1-(5-Phospho-D-ribosyl)imidazole-4-carboxamide <=> 5-Formamido-1-(5-phospho-D-ribosyl)imidazole-4-carboxamide + 5,6,7,8-Tetrahydrofolate  (cytosol)
   Genes: g.244935.CDS.649 and g.244935.CDS.649

4. IMP Cyclohydrolase, EC 2.1.2.3, 3.5.4.10
   Water + IMP <=> 5-Formamido-1-(5-phospho-D-ribosyl)imidazole-4-carboxamide  (cytosol)
   Genes: g.244935.CDS.649 and g.244935.CDS.649

5. Glutamine Phosphoribosyldiphosphate Amidotransferase, EC 2.4.2.14
   L-glutamine + Water + 5-Phospho-alpha-D-ribose 1-diphosphate => L-glutamate + Diphosphate + 5-Phospho-beta-D-ribosylamine  (cytosol)
   Genes: g.244935.CDS.1347 or g.244935.CDS.2004

6. phosphoribosylglycinamide synthetase, EC 6.3.4.13
   ATP + Glycine + 5-Phospho-beta-D-ribosylamine => ADP + N1-(5-Phospho-D-ribosyl)glycinamide + proton + hydrogenphosphate  (cytosol)
   Genes: g.244935.CDS.1750

7. phosphoribosylglycinamide formyltransferase, irreversible, EC 2.1.2.2
   10-Formyltetrahydrofolate + N1-(5-Phospho-D-ribosyl)glycinamide => N2-Formyl-N1-(5-phospho-D-ribosyl)glycinamide + proton + 5,6,7,8-Tetrahydrofolate  (cytosol)
   Genes: g.244935.CDS.29 or g.244935.CDS.29

8. Phosphoribosylformylglycinamidine Synthase, EC 6.3.5.3
   ATP + N2-Formyl-N1-(5-phospho-D-ribosyl)glycinamide + L-glutamine + Water => ADP + 2-(Formamido)-N1-(5-phospho-D-ribosyl)acetamidine + L-glutamate + proton + hydrogenphosphate  (cytosol)
   Genes: g.244935.CDS.1788 and g.244935.CDS.1049 and g.244935.CDS.1938

9. phosphoribosylaminoimidazole synthase, EC 6.3.3.1
   ATP + 2-(Formamido)-N1-(5-phospho-D-ribosyl)acetamidine => ADP + 5-amino-1-(5-phospho-D-ribosyl)imidazole + 2 proton + hydrogenphosphate  (cytosol)
   Genes: g.244935.CDS.1217 or g.244935.CDS.1217

10. Phosphoribosylaminoimidazole carboxylase, EC 4.1.1.21
   5-amino-1-(5-phospho-D-ribosyl)imidazole + ATP + Bicarbonate => 5-amino-1-(5-phospho-D-ribosyl)imidazole-4-carboxylate + ADP + proton + hydrogenphosphate  (cytosol)
   Genes: g.244935.CDS.135 and g.244935.CDS.502

11. phosphoribosylaminoimidazolesuccinocarboxamide synthase, EC 6.3.2.6
   5-amino-1-(5-phospho-D-ribosyl)imidazole-4-carboxylate + L-aspartate + ATP => (S)-2-[5-Amino-1-(5-phospho-D-ribosyl)imidazole-4-carboxamido]succinate + ADP + proton + hydrogenphosphate  (cytosol)
   Genes: g.244935.CDS.1074 or g.244935.CDS.1217

12. GAR transformylase-T, EC 2.1.2.-
   ATP + Formate + N1-(5-Phospho-D-ribosyl)glycinamide => ADP + N2-Formyl-N1-(5-phospho-D-ribosyl)glycinamide + proton + hydrogenphosphate  (cytosol)
   Genes: g.244935.CDS.1073

Subsystem: Purine synthesis